Flavobacterium_frigidarium_A4_bc51_testmultiplegenomes (TheMEMOLab/SalmonMicrobialGenomeAtlas_SMGA): Starch and sucrose metabolism
Organism: Flavobacterium frigidarium
5 reactions and 5 genes.

1. 1,4-beta-D-Glucan glucohydrolase (BGLA), EC 3.2.1.21, 3.2.1.74
   cellobiose + H2O -> 2 D-glucose  (cytosol)
   Genes: Flavobacterium_frigidarium_A4_bc51__testmultiplegenomes.RAST.CDS.174 or Flavobacterium_frigidarium_A4_bc51__testmultiplegenomes.RAST.CDS.2972 or Flavobacterium_frigidarium_A4_bc51__testmultiplegenomes.RAST.CDS.3347

2. Maltose phosphorylase (MLTP4)
   Maltose + phosphate <-> beta D-Glucose 1-phosphate + D-glucose  (cytosol)
   Genes: Flavobacterium_frigidarium_A4_bc51__testmultiplegenomes.RAST.CDS.2001

3. alpha,alpha-Trehalose:orthophosphate beta-D-glucosyltransferase (TREGLUDR2)
   phosphate + Trehalose <-> beta D-Glucose 1-phosphate + D-glucose  (cytosol)
   Genes: Flavobacterium_frigidarium_A4_bc51__testmultiplegenomes.RAST.CDS.2001

4. alpha,alpha-trehalose-phosphate synthase (UDP-forming) (TRE6PS), EC 2.4.1.15
   D-Glucose 6-phosphate + UDPglucose -> H+ + alpha,alpha-Trehalose 6-phosphate + UDP  (cytosol)
   Genes: Flavobacterium_frigidarium_A4_bc51__testmultiplegenomes.RAST.CDS.806

5. trehalose-phosphatase (TRE6PP), EC 3.1.3.12
   H2O + alpha,alpha-Trehalose 6-phosphate -> phosphate + Trehalose  (cytosol)
   Genes: Flavobacterium_frigidarium_A4_bc51__testmultiplegenomes.RAST.CDS.806

Genes: Flavobacterium_frigidarium_A4_bc51__testmultiplegenomes.RAST.CDS.174, Flavobacterium_frigidarium_A4_bc51__testmultiplegenomes.RAST.CDS.2972, Flavobacterium_frigidarium_A4_bc51__testmultiplegenomes.RAST.CDS.3347, Flavobacterium_frigidarium_A4_bc51__testmultiplegenomes.RAST.CDS.2001, Flavobacterium_frigidarium_A4_bc51__testmultiplegenomes.RAST.CDS.806